Glycolysis and Gluconeogenesis in Coccomyxa subellipsoidea C-169

Organism: Coccomyxa subellipsoidea C-169. PlantSEED functional roles with their genes and reactions; genes were assigned by protein similarity to curated Arabidopsis enzymes.

NAD-dependent malic enzyme (EC 1.1.1.38)
  genes: 54433
  NAD + L-Malate <=> NADH + CO2 + Pyruvate
Pyruvate kinase (EC 2.7.1.40)
  genes: 61449, 53369, 32937, 67234
  ATP + Pyruvate <=> ADP + Phosphoenolpyruvate + H+
Phosphoenolpyruvate carboxylase (EC 4.1.1.31)
  genes: 15132, 52173
  Phosphoenolpyruvate + H2CO3 => Phosphate + Oxaloacetate
Phosphoenolpyruvate carboxykinase [ATP] (EC 4.1.1.49)
  genes: 53066
  ATP + Oxaloacetate <=> ADP + CO2 + Phosphoenolpyruvate
Enolase (EC 4.2.1.11)
  genes: 38308, 35576
  2-Phospho-D-glycerate <=> H2O + Phosphoenolpyruvate
NADP-dependent malic enzyme (EC 1.1.1.40)
  genes: 46220, 34895, 62489
  NADP + L-Malate <=> NADPH + CO2 + Pyruvate
Malate dehydrogenase (EC 1.1.1.37)
  genes: 22460, 14794, 54363, 29829
  NAD + L-Malate <=> NADH + Oxaloacetate + H+
Glycerol-3-phosphate dehydrogenase [NAD+] (EC 1.1.1.8)
  genes: 13410, 52811, 42677
  NAD + Glycerol-3-phosphate <=> NADH + H+ + Glycerone-phosphate
Fructose-bisphosphate aldolase class I (EC 4.1.2.13)
  genes: 34109, 29980, 52754, 11707
  beta-D-Fructose 1,6-bisphosphate <=> Glycerone-phosphate + Glyceraldehyde3-phosphate
  Sedoheptulose 1,7-bisphosphate <=> Glycerone-phosphate + D-Erythrose4-phosphate
Triosephosphate isomerase (EC 5.3.1.1)
  genes: 30774, 32333
  Glyceraldehyde3-phosphate <=> Glycerone-phosphate
Non-phosphorylating glyceraldehyde-3-phosphate dehydrogenase (NADP) (EC 1.2.1.9)
  genes: 52649
  H2O + NADP + Glyceraldehyde3-phosphate => NADPH + 2 H+ + 3-Phosphoglycerate
Phosphoglycerate kinase (EC 2.7.2.3)
  genes: 39868, 53354, 17028
  ATP + 3-Phosphoglycerate <=> ADP + 1,3-Bisphospho-D-glycerate
NAD-dependent glyceraldehyde-3-phosphate dehydrogenase (EC 1.2.1.12)
  genes: 26453, 53355, 38051
  NAD + Phosphate + Glyceraldehyde3-phosphate <=> NADH + H+ + 1,3-Bisphospho-D-glycerate
NADPH-dependent glyceraldehyde-3-phosphate dehydrogenase (EC 1.2.1.13)
  genes: 38051
  NADP + Phosphate + Glyceraldehyde3-phosphate <=> NADPH + H+ + 1,3-Bisphospho-D-glycerate
Protein CP12, regulation of Calvin cycle via association/dissociation of PRK/CP12/GAPDH complex
  genes: 67800, 34249
  NADP + Phosphate + Glyceraldehyde3-phosphate <=> NADPH + H+ + 1,3-Bisphospho-D-glycerate
  ATP + D-Ribulose5-phosphate <=> ADP + H+ + D-Ribulose 1,5-bisphosphate
2,3-bisphosphoglycerate-independent phosphoglycerate mutase (EC 5.4.2.12)
  genes: 25023, 66530, 35522
  2-Phospho-D-glycerate <=> 3-Phosphoglycerate
Hexokinase (EC 2.7.1.1)
  genes: 24901, 35244
  ATP + beta-D-Glucose <=> ADP + H+ + beta-D-Glucose 6-phosphate
  ATP + MANNOSE <=> ADP + H+ + D-mannose-6-phosphate
  ATP + alpha-D-Galactose <=> ADP + H+ + D-Galactose 1-phosphate
  ATP + alpha-D-Glucose <=> ADP + H+ + alpha-D-Glucose 6-phosphate
  ATP + beta-D-Fructose <=> ADP + H+ + beta-D-Fructose 6-phosphate
Glucose-6-phosphate isomerase (EC 5.3.1.9)
  genes: 13058
  beta-D-Glucose 6-phosphate <=> D-fructose-6-phosphate
  alpha-D-Glucose 6-phosphate <=> beta-D-Fructose 6-phosphate
Glycerol-3-phosphate dehydrogenase (EC 1.1.5.3)
  genes: 27656
  Glycerol-3-phosphate + Ubiquinone-8 => Glycerone-phosphate + Ubiquinol-8
Pyrophosphate-dependent fructose 6-phosphate-1-kinase (EC 2.7.1.90)
  genes: 34877
  PPi + beta-D-Fructose 6-phosphate <=> Phosphate + H+ + beta-D-Fructose 1,6-bisphosphate
Fructose-1,6-bisphosphatase, type I (EC 3.1.3.11)
  genes: 54417, 27479, 57295
  H2O + beta-D-Fructose 1,6-bisphosphate <=> Phosphate + beta-D-Fructose 6-phosphate
6-phosphofructokinase (EC 2.7.1.11)
  genes: 11132, 52357
  ATP + beta-D-Fructose 6-phosphate <=> ADP + H+ + beta-D-Fructose 1,6-bisphosphate
Sugar-terminal-phosphatase (EC 3.1.3.9/ EC 3.1.3.58)
  genes: 18911, 55223, 34923
  H2O + alpha-D-Glucose 6-phosphate => Phosphate + alpha-D-Glucose

Class: Central Carbon

MetaCyc pathways covered: gluconeogenesis I; glycolysis I (from glucose 6-phosphate); glycolysis IV (plant cytosol); glycolysis II (from fructose 6-phosphate); glycerol-3-phosphate shuttle